Pathway: Glycosaminoglycan biosynthesis - keratan sulfate - Astyanax mexicanus (Mexican tetra)
KEGG pathway amex00533
Organism: Astyanax mexicanus (Mexican tetra) (Eukaryotes > Animals > Fishes > Characiformes)
The steps and any description are KEGG's general ones. This genome's genes are matched to them by orthology.
Class: Metabolism > Glycan biosynthesis and metabolism

Keratan sulfate (KS) is a glycosaminoglycan with the basic disaccharide unit of N-acetyllactosamine, Gal(b1-4)GlcNAc(b1-3), with sulfate esters at C-6 of GlcNAc and Gal residues. There are two types of KS distinguished by the protein linkage: type I for N-linked via the N-glycan core structure and type II for O-linked via the O-glycan core 2 structure.

Genes:
  fut8a (103043605): glycoprotein 6-alpha-L-fucosyltransferase [K00717; EC 2.4.1.68]
  fut8b (103044460): glycoprotein 6-alpha-L-fucosyltransferase [K00717; EC 2.4.1.68]
  b3gnt2b (103035833): N-acetyllactosaminide beta-1,3-N-acetylglucosaminyltransferase [K00741; EC 2.4.1.149]
  si:dkey-160o24.3 (103036752): N-acetyllactosaminide beta-1,3-N-acetylglucosaminyltransferase [K00741; EC 2.4.1.149]
  b3gnt2a (103037893): N-acetyllactosaminide beta-1,3-N-acetylglucosaminyltransferase [K00741; EC 2.4.1.149]
  si:dkey-175m17.6 (103046039): N-acetyllactosaminide beta-1,3-N-acetylglucosaminyltransferase [K00741; EC 2.4.1.149]
  st3gal1l3 (103036550): beta-galactoside alpha-2,3-sialyltransferase (sialyltransferase 4A) [K00780; EC 2.4.3.2, 2.4.3.4]
  st3gal3a (103026988): N-acetyllactosaminide alpha-2,3-sialyltransferase (sialyltransferase 6) [K00781; EC 2.4.3.6]
  st3gal3b (103044556): N-acetyllactosaminide alpha-2,3-sialyltransferase (sialyltransferase 6) [K00781; EC 2.4.3.6]
  103023582: keratan sulfate 6-sulfotransferase 1 [K01022; EC 2.8.2.21]
  chst1 (103042358): keratan sulfate 6-sulfotransferase 1 [K01022; EC 2.8.2.21]
  si:ch73-62b13.1 (103042895): keratan sulfate 6-sulfotransferase 1 [K01022; EC 2.8.2.21]
  st3gal2 (103033824): beta-galactoside alpha-2,3-sialyltransferase (sialyltransferase 4B) [K03368; EC 2.4.3.2, 2.4.3.4]
  chst2a (103031615): carbohydrate 6-sulfotransferase 2 [K04745; EC 2.8.2.-]
  chst2b (103045422): carbohydrate 6-sulfotransferase 2 [K04745; EC 2.8.2.-]
  b4galt1 (103028729): beta-1,4-galactosyltransferase 1 [K07966; EC 2.4.1.22, 2.4.1.90, 2.4.1.38, 2.4.1.-]
  b4galt1l (103039461): beta-1,4-galactosyltransferase 1 isoform X1 [K07966; EC 2.4.1.22, 2.4.1.90, 2.4.1.38, 2.4.1.-]
  b4galt2 (103033307): beta-1,4-galactosyltransferase 2 [K07967; EC 2.4.1.22, 2.4.1.90, 2.4.1.38, 2.4.1.-]
  b4galt3 (103022975): beta-1,4-galactosyltransferase 3 [K07968; EC 2.4.1.90, 2.4.1.38, 2.4.1.-]
  si:dkey-199f5.8 (103031892): beta-1,4-galactosyltransferase 3 [K07968; EC 2.4.1.90, 2.4.1.38, 2.4.1.-]
  125785055: beta-1,4-galactosyltransferase 3 [K07968; EC 2.4.1.90, 2.4.1.38, 2.4.1.-]
  b3gnt7l (103023427): beta-1,3-N-acetylglucosaminyltransferase 7 [K09664; EC 2.4.1.-]
  b3gnt7 (103046609): beta-1,3-N-acetylglucosaminyltransferase 7 [K09664; EC 2.4.1.-]
  chst6 (103042977): carbohydrate 6-sulfotransferase 6 [K09671; EC 2.8.2.-]
